Pathway: Glyoxylate and dicarboxylate metabolism - Spiroplasma floricola
KEGG pathway sfz00630
Organism: Spiroplasma floricola (Prokaryotes > Bacteria > Mycoplasmatota > Spiroplasma)
Projected from a reference pathway through KEGG orthologs, so not all of it need apply to this organism.
Class: Metabolism > Carbohydrate metabolism

[Reactions]
* Glycine => L-Serine. 5,10-Methylenetetrahydrofolate + Glycine + H2O <=> Tetrahydrofolate + L-Serine (R00945, EC 2.1.2.1). Catalysed by glycine hydroxymethyltransferase: glyA (SFLOR_v1c00430).
* Glycine => Ammonia. Glycine + Tetrahydrofolate + NAD+ <=> 5,10-Methylenetetrahydrofolate + Ammonia + CO2 + NADH + H+ (R01221, EC 1.4.1.27). Catalysed by dihydrolipoyl dehydrogenase: pdhD (SFLOR_v1c10610).
